EMBL GEMs Bordetella holmesii ATCC 51541: Butanoate metabolism
Organism: Bordetella holmesii ATCC 51541
3 reactions and 2 genes.
The model file names no subsystems; reactions are grouped by the subsystem or pathway that their identifiers have in BiGG, VMH, KEGG or MetaCyc, so a group may be only a fragment of its pathway.

1. Acetoin dehydrogenase (ACTD), EC 1.1.1.303
   NAD+ + R Acetoin -> H+ + NADH + Diacetyl  (cytosol)
   Genes: LK440_RS02535

2. Acetoin dehydrogenase (ACTDa)
   NADP+ + R Acetoin -> H+ + NADPH + Diacetyl  (cytosol)
   Genes: LK440_RS02535

3. HCO3 equilibration reaction (HCO3E), EC 4.2.1.1
   CO2 + H2O <-> H+ + Bicarbonate  (cytosol)
   Genes: LK440_RS00360 (can also be spontaneous)